# Phvul.005G005800 targets

Organism: Phaseolus vulgaris
Source: PlantRegMap
Method: promoter motif matches that lie in conserved elements or pass the FunTFBS conservation filter

Targets with a functional binding site (FunTFBS) (15):
Phvul.001G197800, Phvul.001G199000, Phvul.001G202700, Phvul.002G039300, Phvul.002G090500, Phvul.002G140600, Phvul.002G151300, Phvul.003G195000, Phvul.003G264600, Phvul.008G003600, Phvul.008G163300, Phvul.008G255700, Phvul.009G132300, Phvul.010G112900, Phvul.010G128500

Targets with a motif in a conserved element (87):
Phvul.001G090000, Phvul.006G146600, Phvul.001G158500, Phvul.003G275300, Phvul.001G228500, Phvul.003G175600, Phvul.011G113700, Phvul.005G052800, Phvul.009G042400, Phvul.002G327700, Phvul.002G320700, Phvul.010G068700, Phvul.004G108100, Phvul.007G102800, Phvul.008G007100, Phvul.004G046600, Phvul.003G143800, Phvul.001G090100, Phvul.007G101000, Phvul.002G076900, Phvul.009G010000, Phvul.008G265300, Phvul.011G026000, Phvul.003G065600, Phvul.003G212700,
Phvul.010G157300, Phvul.007G149900, Phvul.007G230300, Phvul.002G184700, Phvul.007G044500, Phvul.001G254000, Phvul.007G086600, Phvul.001G252800, Phvul.005G181800, Phvul.002G001700, Phvul.005G054400, Phvul.010G013300, Phvul.008G192900, Phvul.002G173600, Phvul.003G161200, Phvul.010G095800, Phvul.009G260100, Phvul.002G122200, Phvul.006G199500, Phvul.010G021600, Phvul.007G207600, Phvul.009G190400, Phvul.002G268100, Phvul.005G143200, Phvul.010G150900,
Phvul.002G117400, Phvul.002G242000, Phvul.011G123800, Phvul.011G128500, Phvul.003G111800, Phvul.003G170200, Phvul.006G181300, Phvul.007G045100, Phvul.006G215700, Phvul.003G214800, Phvul.008G234300, Phvul.003G235500, Phvul.003G168400, Phvul.004G121700, Phvul.004G024600, Phvul.006G042900, Phvul.006G148600, Phvul.005G173000, Phvul.003G190500, Phvul.007G151700, Phvul.006G117700, Phvul.006G163300, Phvul.003G284500, Phvul.006G194000, Phvul.009G029600,
Phvul.003G187200, Phvul.007G123300, Phvul.003G061200, Phvul.010G021300, Phvul.002G083600, Phvul.001G117100, Phvul.011G215200, Phvul.001G136700, Phvul.003G016300, Phvul.004G068800, Phvul.007G181600, Phvul.011G104400
